# Secondary metabolism > terpenoids > terpene biosynthesis

Organism: Carpinus fangiana
Source: MapMan bin assignment (PLAZA 5.0)

Secondary metabolism > terpenoids > terpene biosynthesis > isopentenyl phosphate kinase (1):
- Cfa008919

Secondary metabolism > terpenoids > terpene biosynthesis > mono-/sesquiterpene-/diterpene synthase (29):
- Cfa000281
- Cfa000282
- Cfa000393
- Cfa008046
- Cfa014455
- Cfa014456
- Cfa014457
- Cfa014469
- Cfa014470
- Cfa014471
- Cfa015157
- Cfa015880
- Cfa015882
- Cfa015883
- Cfa015885
- Cfa015887
- Cfa015888
- Cfa015890
- Cfa015891
- Cfa016401
- Cfa020443
- Cfa020444
- Cfa020463
- Cfa020464
- Cfa020465
- Cfa020467
- Cfa020477
- Cfa021127
- Cfa021237

Secondary metabolism > terpenoids > terpene biosynthesis > triterpenoid synthase (6):
- Cfa010800
- Cfa010883
- Cfa020753
- Cfa021987
- Cfa023507
- Cfa023919

Identifier: 9.1.4
Parent bin: Secondary metabolism > terpenoids
Child terms with annotated genes: Secondary metabolism > terpenoids > terpene biosynthesis > isopentenyl phosphate kinase (1); Secondary metabolism > terpenoids > terpene biosynthesis > mono-/sesquiterpene-/diterpene synthase (29); Secondary metabolism > terpenoids > terpene biosynthesis > triterpenoid synthase (6)
